Pathway: Virion - Lassa virus and SFTS virus - Esox lucius (northern pike)
KEGG pathway els03273
Organism: Esox lucius (northern pike) (Eukaryotes > Animals > Fishes > other Teleostei)
Derived from the reference map by orthology, which does not show that the pathway is active here.
Class: Genetic Information Processing > Information processing in viruses

Genes
dag1 (105027179): dystroglycan 1 [K06265]
105030111: dystroglycan 1 [K06265]
tfr1b (105021980): transferrin receptor protein 1 isoform X1 [K06503]
tfr1a (105024999): transferrin receptor protein 1 [K06503]
lamp1b (105016567): lysosome-associated membrane glycoprotein 1 [K06528]
lamp1a (105020054): lysosome-associated membrane glycoprotein 1 isoform X3 [K06528]
lamp2 (105025566): lysosome-associated membrane glycoprotein 2 isoform X2 [K06528]
105029019: C-type lectin domain family 4 member M-like isoform X2 [K06563]
105005782: neuropilin-2 isoform X3 [K06819]
105029185: neuropilin-2 isoform X1 [K06819]
myh11a (105012223): myosin-11 isoform X1 [K10352]
105012284: myosin-10 isoform X1 [K10352]
105012288: myosin-9 isoform X1 [K10352]
105013423: myosin-10 isoform X1 [K10352]
myh9b (105028352): myosin-9 isoform X1 [K10352]
pcdh1b (105008787): protocadherin-1 isoform X1 [K16498]
pcdh1a (105010785): protocadherin-1 [K16498]
pcdh20 (105019979): protocadherin-20 [K16498]
pcdh9 (105020099): protocadherin-9 isoform X1 [K16498]
pcdh7b (105020744): protocadherin-7 isoform X3 [K16498]
pcdh11 (105021149): protocadherin-11 X-linked isoform X2 [K16498]
pcdh20l (105025696): protocadherin-20 [K16498]
pcdh7a (105031385): protocadherin-7 [K16498]
